Fatty acid activation in Afipia clevelandensis ATCC 49720
Subsystem of EMBL GEMs Afipia clevelandensis ATCC 49720, a genome-scale metabolic model of Afipia clevelandensis ATCC 49720. It holds 3 reactions and 6 genes.
The model file names no subsystems; reactions are grouped by the subsystem or pathway that their identifiers have in BiGG, VMH, KEGG or MetaCyc, so a group may be only a fragment of its pathway.

1. Fatty acid  CoA ligase  hexadecanoate, EC 6.2.1.3
   ATP + CoA + Hexadecanoate (n-C16:0) -> AMP + Palmitoyl-CoA (n-C16:0CoA) + Diphosphate  (cytosol)
   Genes: WP_002711059.1 or WP_002712807.1 or WP_002713044.1 or WP_002713122.1 or WP_002715021.1 or WP_002715047.1

2. Fatty acid  CoA ligase  hexadecenoate
   ATP + CoA + Hexadecenoate (n-C16:1) -> AMP + Hexadecenoyl-CoA (n-C16:1CoA) + Diphosphate  (cytosol)
   Genes: WP_002713122.1 or WP_002715021.1 or WP_002715047.1

3. Fatty acid  CoA ligase  octadecenoate
   ATP + CoA + Octadecenoate (n-C18:1) -> AMP + Octadecenoyl-CoA (n-C18:1CoA) + Diphosphate  (cytosol)
   Genes: WP_002713122.1 or WP_002715021.1 or WP_002715047.1